Path2Models BMID000000141419: Pentose and glucuronate interconversions
Organism: Plasmodium yoelii yoelii 17XNL
1 reaction and 1 gene.
The model assigns no subsystems; reactions are grouped by the KEGG pathway of their KEGG reaction, so a group may be only a fragment of its pathway. Arrows are two-way because the pipeline did not curate directions.

reaction | equation | compartment | EC | gene rule | PMID
MNXR4653_i: D-Ribulose-5-phosphate 3-epimerase | D-xylulose 5-phosphate(2-) <-> D-ribulose 5-phosphate(2-) | intracellular | 5.1.3.1 | PY01807 | -